A KEGG organism pathway
Organism: Lucilia cuprina (Australian sheep blowfly) (Eukaryotes > Animals > Insects > Diptera)
The steps and any description are KEGG's general ones. This genome's genes are matched to them by orthology.
Only part of this genome's gene assignments is listed here.

## Reaction sequence 1
(1) 1-Phosphatidyl-D-myo-inositol => 1-Phosphatidyl-1D-myo-inositol 4-phosphate. ATP + 1-Phosphatidyl-D-myo-inositol <=> ADP + 1-Phosphatidyl-1D-myo-inositol 4-phosphate (R03361, EC 2.7.1.67). Catalysed by phosphatidylinositol 4-kinase A: Pi4KIIIalpha (111682271); phosphatidylinositol 4-kinase type 2: 111678237; phosphatidylinositol 4-kinase B: fwd (111686482).
(2) 1-Phosphatidyl-1D-myo-inositol 4-phosphate => 1-Phosphatidyl-D-myo-inositol 4,5-bisphosphate. ATP + 1-Phosphatidyl-1D-myo-inositol 4-phosphate <=> ADP + 1-Phosphatidyl-D-myo-inositol 4,5-bisphosphate (R03469, EC 2.7.1.68). Catalysed by 1-phosphatidylinositol-4-phosphate 5-kinase: PIP5K59B (111678534), sktl (111690186).
(3) 1-Phosphatidyl-D-myo-inositol 4,5-bisphosphate => D-myo-Inositol 1,4,5-trisphosphate. 1-Phosphatidyl-D-myo-inositol 4,5-bisphosphate + H2O <=> D-myo-Inositol 1,4,5-trisphosphate + 1,2-Diacyl-sn-glycerol (R03435, EC 3.1.4.11). Catalysed by phosphatidylinositol phospholipase C, gamma-1: sl (111684567); phosphatidylinositol phospholipase C, beta: norpA (111675962), Plc21C (111683721).
(4) D-myo-Inositol 1,4,5-trisphosphate => 1D-myo-Inositol 1,3,4,5-tetrakisphosphate. ATP + D-myo-Inositol 1,4,5-trisphosphate <=> ADP + 1D-myo-Inositol 1,3,4,5-tetrakisphosphate (R03433, EC 2.7.1.127). Catalysed by 1D-myo-inositol-triphosphate 3-kinase: IP3K1 (111682489), 111684745.

## Reaction sequence 2
(1) 1D-myo-Inositol 1,3,4,5-tetrakisphosphate => 1D-myo-Inositol 1,3,4-trisphosphate. 1D-myo-Inositol 1,3,4,5-tetrakisphosphate + H2O <=> 1D-myo-Inositol 1,3,4-trisphosphate + Orthophosphate (R03430, EC 3.1.3.56). Catalysed by inositol polyphosphate 5-phosphatase INPP5A: 5PtaseI (111684065).
(2) 1D-myo-Inositol 1,3,4-trisphosphate => D-myo-Inositol 3,4-bisphosphate. 1D-myo-Inositol 1,3,4-trisphosphate + H2O <=> D-myo-Inositol 3,4-bisphosphate + Orthophosphate (R03427, EC 3.1.3.57). Catalysed by inositol polyphosphate 1-phosphatase: Ipp (111684799).
(3) D-myo-Inositol 3,4-bisphosphate => 1D-myo-Inositol 3-phosphate. D-myo-Inositol 3,4-bisphosphate + H2O <=> 1D-myo-Inositol 3-phosphate + Orthophosphate (R04372, EC 3.1.3.66). Catalysed by inositol polyphosphate-4-phosphatase: 111678913.
(4) 1D-myo-Inositol 3-phosphate => myo-Inositol. 1D-myo-Inositol 3-phosphate + H2O <=> myo-Inositol + Orthophosphate (R01187, EC 3.1.3.25). Catalysed by myo-inositol-1(or 4)-monophosphatase: 111677080, 111685036, 111689857.

## Reaction sequence 3 (genes listed for only part of it)
(1) 1D-myo-Inositol 1,3,4-trisphosphate => 1D-myo-Inositol 1,3,4,6-tetrakisphosphate. Reaction R03429.
(2) 1D-myo-Inositol 1,3,4,6-tetrakisphosphate => 1D-myo-Inositol 1,3,4,5,6-pentakisphosphate. ATP + 1D-myo-Inositol 1,3,4,6-tetrakisphosphate <=> ADP + 1D-myo-Inositol 1,3,4,5,6-pentakisphosphate (R03478, EC 2.7.1.140). Catalysed by inositol-polyphosphate multikinase: Ipk2 (111680509).
(3) 1D-myo-Inositol 1,3,4,5,6-pentakisphosphate => Phytic acid. Phytic acid + ADP <=> 1D-myo-Inositol 1,3,4,5,6-pentakisphosphate + ATP (R05202, EC 2.7.1.158). Catalysed by inositol-pentakisphosphate 2-kinase: Ipk1 (111690175).

## Further reactions
1-Phosphatidyl-D-myo-inositol => Inositol 1-phosphate. 1-Phosphatidyl-D-myo-inositol + H2O <=> Inositol 1-phosphate + 1,2-Diacyl-sn-glycerol (R03332, EC 3.1.4.11). Catalysed by phosphatidylinositol phospholipase C, gamma-1: sl; phosphatidylinositol phospholipase C, beta: norpA, Plc21C.
Inositol 1-phosphate => myo-Inositol. Inositol 1-phosphate + H2O <=> myo-Inositol + Orthophosphate (R01185, EC 3.1.3.25). Catalysed by myo-inositol-1(or 4)-monophosphatase: 111677080, 111685036, 111689857.
3-Oxopropanoate => Acetyl-CoA. 3-Oxopropanoate + CoA + NAD+ <=> Acetyl-CoA + CO2 + NADH + H+ (R00705, EC 1.2.1.18, 1.2.1.27). Catalysed by malonate-semialdehyde dehydrogenase (acetylating) / methylmalonate-semialdehyde dehydrogenase: 111689818.
3-Oxopropanoate => Acetyl-CoA. 3-Oxopropanoate + CoA + NADP+ <=> Acetyl-CoA + CO2 + NADPH + H+ (R00706, EC 1.2.1.18). Catalysed by malonate-semialdehyde dehydrogenase (acetylating) / methylmalonate-semialdehyde dehydrogenase: 111689818.
Glycerone phosphate => D-Glyceraldehyde 3-phosphate. D-Glyceraldehyde 3-phosphate <=> Glycerone phosphate (R01015, EC 5.3.1.1). Catalysed by triosephosphate isomerase (TIM): Tpi (111677334).
myo-Inositol => D-Glucuronate. myo-Inositol + Oxygen <=> D-Glucuronate + H2O (R01184, EC 1.13.99.1). Catalysed by inositol oxygenase: 111686157.
myo-Inositol => 1-Phosphatidyl-D-myo-inositol. CDP-diacylglycerol + myo-Inositol <=> CMP + 1-Phosphatidyl-D-myo-inositol (R01802, EC 2.7.8.11). Catalysed by CDP-diacylglycerol--inositol 3-phosphatidyltransferase: Pis (111680753).
1-Phosphatidyl-D-myo-inositol => 1-Phosphatidyl-1D-myo-inositol 3-phosphate. ATP + 1-Phosphatidyl-D-myo-inositol <=> ADP + 1-Phosphatidyl-1D-myo-inositol 3-phosphate (R03362, EC 2.7.1.137, 2.7.1.154). Catalysed by phosphatidylinositol 3-kinase: Pi3K59F (111677355); phosphatidylinositol-4-phosphate 3-kinase: Pi3K68D (111684075).
1-Phosphatidyl-D-myo-inositol 4,5-bisphosphate => 1-Phosphatidyl-1D-myo-inositol 4-phosphate. 1-Phosphatidyl-D-myo-inositol 4,5-bisphosphate + H2O <=> 1-Phosphatidyl-1D-myo-inositol 4-phosphate + Orthophosphate (R04404, EC 3.1.3.36). Catalysed by inositol polyphosphate 5-phosphatase INPP5B/F: Ocrl (111674803); inositol polyphosphate 5-phosphatase INPP5E: INPP5E (111677545); synaptojanin: Synj (111682521).
1-Phosphatidyl-1D-myo-inositol 4-phosphate => 1-Phosphatidyl-1D-myo-inositol 3,4-bisphosphate. ATP + 1-Phosphatidyl-1D-myo-inositol 4-phosphate <=> ADP + 1-Phosphatidyl-1D-myo-inositol 3,4-bisphosphate (R05795, EC 2.7.1.154). Catalysed by phosphatidylinositol-4-phosphate 3-kinase: Pi3K68D.
1-Phosphatidyl-1D-myo-inositol 3,4-bisphosphate => 1-Phosphatidyl-1D-myo-inositol 3-phosphate. 1-Phosphatidyl-1D-myo-inositol 3,4-bisphosphate + H2O <=> 1-Phosphatidyl-1D-myo-inositol 3-phosphate + Orthophosphate (R07299, EC 3.1.3.66). Catalysed by inositol polyphosphate-4-phosphatase: 111678913.
1-Phosphatidyl-1D-myo-inositol 3-phosphate => 1-Phosphatidyl-1D-myo-inositol 3,5-bisphosphate. ATP + 1-Phosphatidyl-1D-myo-inositol 3-phosphate <=> ADP + 1-Phosphatidyl-1D-myo-inositol 3,5-bisphosphate (R05802, EC 2.7.1.150). Catalysed by 1-phosphatidylinositol-3-phosphate 5-kinase: fab1 (111677341).
1-Phosphatidyl-1D-myo-inositol 3,5-bisphosphate => 1-Phosphatidyl-1D-myo-inositol 5-phosphate. 1-Phosphatidyl-1D-myo-inositol 3,5-bisphosphate + H2O <=> 1-Phosphatidyl-1D-myo-inositol 5-phosphate + Orthophosphate (R10928, EC 3.1.3.95). Catalysed by myotubularin-related protein 1/2: mtm (111688066); myotubularin-related protein 3/4: 111680327; myotubularin-related protein 6/7/8: Mtmr6 (111675219); myotubularin-related protein 14: EDTP (111679471).
1-Phosphatidyl-1D-myo-inositol 5-phosphate => 1-Phosphatidyl-D-myo-inositol 4,5-bisphosphate. ATP + 1-Phosphatidyl-1D-myo-inositol 5-phosphate <=> ADP + 1-Phosphatidyl-D-myo-inositol 4,5-bisphosphate (R05803, EC 2.7.1.149). Catalysed by 1-phosphatidylinositol-5-phosphate 4-kinase: PIP4K (111678020).
1-Phosphatidyl-D-myo-inositol 4,5-bisphosphate => Phosphatidylinositol-3,4,5-trisphosphate. ATP + 1-Phosphatidyl-D-myo-inositol 4,5-bisphosphate <=> ADP + Phosphatidylinositol-3,4,5-trisphosphate (R04545, EC 2.7.1.153). Catalysed by phosphatidylinositol-4,5-bisphosphate 3-kinase catalytic subunit alpha/beta/delta: Pi3K92E (111678878).
Phosphatidylinositol-3,4,5-trisphosphate => 1-Phosphatidyl-1D-myo-inositol 3,4-bisphosphate. Phosphatidylinositol-3,4,5-trisphosphate + H2O <=> 1-Phosphatidyl-1D-myo-inositol 3,4-bisphosphate + Orthophosphate (R09827, EC 3.1.3.36). Catalysed by inositol polyphosphate 5-phosphatase INPP5B/F: Ocrl; inositol polyphosphate 5-phosphatase INPP5E: INPP5E; synaptojanin: Synj.
1-Phosphatidyl-1D-myo-inositol 3,5-bisphosphate => 1-Phosphatidyl-1D-myo-inositol 3-phosphate. 1-Phosphatidyl-1D-myo-inositol 3,5-bisphosphate + H2O <=> 1-Phosphatidyl-1D-myo-inositol 3-phosphate + Orthophosphate (R12124, EC 3.1.3.-). Catalysed by phosphatidylinositol 3,5-bisphosphate 5-phosphatase: FIG4 (111680788).
1-Phosphatidyl-1D-myo-inositol 4-phosphate => 1-Phosphatidyl-D-myo-inositol. 1-Phosphatidyl-1D-myo-inositol 4-phosphate + H2O <=> 1-Phosphatidyl-D-myo-inositol + Orthophosphate (R11680, EC 3.1.3.-). Catalysed by phosphatidylinositol 4-phosphatase: 111680113; phosphatidylinositol 4-phosphatase: sp3 (111675027).
D-myo-Inositol 1,4,5-trisphosphate => 1D-myo-Inositol 1,4-bisphosphate. D-myo-Inositol 1,4,5-trisphosphate + H2O <=> 1D-myo-Inositol 1,4-bisphosphate + Orthophosphate (R03394, EC 3.1.3.56). Catalysed by inositol polyphosphate 5-phosphatase INPP5A: 5PtaseI.
1D-myo-Inositol 1,4-bisphosphate => myo-Inositol 4-phosphate. 1D-myo-Inositol 1,4-bisphosphate + H2O <=> myo-Inositol 4-phosphate + Orthophosphate (R03393, EC 3.1.3.57). Catalysed by inositol polyphosphate 1-phosphatase: Ipp.
myo-Inositol 4-phosphate => myo-Inositol. myo-Inositol 4-phosphate + H2O <=> myo-Inositol + Orthophosphate (R01186, EC 3.1.3.25). Catalysed by myo-inositol-1(or 4)-monophosphatase: 111677080, 111685036, 111689857.
D-myo-Inositol 1,4,5-trisphosphate => 1D-myo-Inositol 1,4,5,6-tetrakisphosphate. ATP + D-myo-Inositol 1,4,5-trisphosphate <=> ADP + 1D-myo-Inositol 1,4,5,6-tetrakisphosphate (R05800, EC 2.7.1.151). Catalysed by inositol-polyphosphate multikinase: Ipk2.
1D-myo-Inositol 1,4,5,6-tetrakisphosphate => 1D-myo-Inositol 1,3,4,5,6-pentakisphosphate. ATP + 1D-myo-Inositol 1,4,5,6-tetrakisphosphate <=> ADP + 1D-myo-Inositol 1,3,4,5,6-pentakisphosphate (R05801, EC 2.7.1.151). Catalysed by inositol-polyphosphate multikinase: Ipk2.
1D-myo-Inositol 1,3,4,5-tetrakisphosphate => D-myo-Inositol 1,4,5-trisphosphate. 1D-myo-Inositol 1,3,4,5-tetrakisphosphate + H2O <=> D-myo-Inositol 1,4,5-trisphosphate + Orthophosphate (R03434, EC 3.1.3.62). Catalysed by multiple inositol-polyphosphate phosphatase / 2,3-bisphosphoglycerate 3-phosphatase: Mipp2 (111677469), Mipp1 (111678520).
Phytic acid => 1-Diphosinositol pentakisphosphate. ATP + Phytic acid <=> ADP + 1-Diphosinositol pentakisphosphate (R05799, EC 2.7.4.24). Catalysed by inositol-hexakisphosphate/diphosphoinositol-pentakisphosphate 1-kinase: l(1)G0196 (111683286).
1-Diphosinositol pentakisphosphate => 1D-myo-Inositol 1,5-bis(diphosphate) 2,3,4,6-tetrakisphosphate. ATP + 1-Diphosinositol pentakisphosphate <=> ADP + 1D-myo-Inositol 1,5-bis(diphosphate) 2,3,4,6-tetrakisphosphate (R10548, EC 2.7.4.21). Catalysed by inositol-hexakisphosphate 5-kinase: Ip6k (111684638).
Phytic acid => 5-PP-InsP5. ATP + Phytic acid <=> ADP + 5-PP-InsP5 (R09087, EC 2.7.4.21). Catalysed by inositol-hexakisphosphate 5-kinase: Ip6k.
5-PP-InsP5 => 1D-myo-Inositol 1,5-bis(diphosphate) 2,3,4,6-tetrakisphosphate. ATP + 5-PP-InsP5 <=> ADP + 1D-myo-Inositol 1,5-bis(diphosphate) 2,3,4,6-tetrakisphosphate (R08964, EC 2.7.4.24). Catalysed by inositol-hexakisphosphate/diphosphoinositol-pentakisphosphate 1-kinase: l(1)G0196.
D-Glucose 6-phosphate <=> 1D-myo-Inositol 3-phosphate (R07324, EC 5.5.1.4). Catalysed by myo-inositol-1-phosphate synthase: Inos (111677637).

Name of this pathway: Inositol phosphate metabolism - Lucilia cuprina (Australian sheep blowfly)
KEGG pathway lcq00562
Class: Metabolism > Carbohydrate metabolism

## Modules complete in this genome
Inositol phosphate metabolism, PI=> PIP2 => Ins(1,4,5)P3 => Ins(1,3,4,5)P4 (M00130)
Inositol phosphate metabolism, Ins(1,3,4,5)P4 => Ins(1,3,4)P3 => myo-inositol (M00131)
